Methane metabolism - Sphingomonas nostoxanthinifaciens
KEGG pathway snos00680
Organism: Sphingomonas nostoxanthinifaciens (Prokaryotes > Bacteria > Alphaproteobacteria > Sphingomonas)
Derived from the reference map by orthology, which does not show that the pathway is active here.
Only part of this genome's gene assignments is listed here.
Class: Metabolism > Energy metabolism

## Formaldehyde assimilation, serine pathway (module M00346, partly present)
1) Glycine => L-Serine. 5,10-Methylenetetrahydrofolate + Glycine + H2O <=> Tetrahydrofolate + L-Serine (R00945, EC 2.1.2.1). Catalysed by glycine hydroxymethyltransferase: K8P63_19795.
2) L-Serine => Hydroxypyruvate. Reaction R00588.
3) Hydroxypyruvate => D-Glycerate. Reaction R01388.
4) D-Glycerate => 2-Phospho-D-glycerate. D-Glycerate + ATP <=> 2-Phospho-D-glycerate + ADP (R08572, EC 2.7.1.165). Catalysed by glycerate 2-kinase: K8P63_07215.
5) 2-Phospho-D-glycerate <=> Phosphoenolpyruvate. 2-Phospho-D-glycerate <=> Phosphoenolpyruvate + H2O (R00658, EC 4.2.1.11). Catalysed by enolase 1/2/3: eno (K8P63_16155).
6) Phosphoenolpyruvate => Oxaloacetate. Orthophosphate + Oxaloacetate <=> H2O + Phosphoenolpyruvate + CO2 (R00345, EC 4.1.1.31). Catalysed by phosphoenolpyruvate carboxylase: ppc (K8P63_01000).
7) Oxaloacetate => (S)-Malate. (S)-Malate + NAD+ <=> Oxaloacetate + NADH + H+ (R00342, EC 1.1.1.37). Catalysed by malate dehydrogenase: mdh (K8P63_07645).
8) (S)-Malate => L-Malyl-CoA. Reaction R01256.
9) L-Malyl-CoA => Glyoxylate. Reaction R00473.
10) Glyoxylate => Glycine. Reaction R00588.

## Serine biosynthesis, glycerate-3P => serine (module M00020, partly present)
1) 3-Phospho-D-glycerate => 3-Phosphonooxypyruvate. 3-Phospho-D-glycerate + NAD+ <=> 3-Phosphonooxypyruvate + NADH + H+ (R01513, EC 1.1.1.95). Catalysed by D-3-phosphoglycerate dehydrogenase / 2-oxoglutarate reductase: serA (K8P63_17795).
2) 3-Phosphonooxypyruvate => O-Phospho-L-serine. Reaction R04173.
3) O-Phospho-L-serine => L-Serine. O-Phospho-L-serine + H2O <=> L-Serine + Orthophosphate (R00582, EC 3.1.3.3). Catalysed by phosphoserine phosphatase: serB (K8P63_01080).

## Further reactions
  Acetate <=> Acetyl phosphate. ATP + Acetate <=> ADP + Acetyl phosphate (R00315, EC 2.7.2.1). Catalysed by acetate kinase: K8P63_11730.
  Acetate <=> Acetyl-CoA. ATP + Acetate + CoA <=> AMP + Diphosphate + Acetyl-CoA (R00235, EC 6.2.1.1). Catalysed by acetyl-CoA synthetase: acs (K8P63_01710).
  (2R)-3-Sulfolactate => 3-Sulfopyruvate. (2R)-3-Sulfolactate + NAD+ <=> 3-Sulfopyruvate + NADH + H+ (R07136, EC 1.1.1.37). Catalysed by malate dehydrogenase: mdh.
  Glycerone phosphate <=> D-Fructose 1,6-bisphosphate. D-Fructose 1,6-bisphosphate <=> Glycerone phosphate + D-Glyceraldehyde 3-phosphate (R01068, EC 4.1.2.13). Catalysed by fructose-bisphosphate aldolase, class I: K8P63_17050.
  D-Fructose 1,6-bisphosphate => D-Fructose 6-phosphate. D-Fructose 1,6-bisphosphate + H2O <=> D-Fructose 6-phosphate + Orthophosphate (R00762, EC 3.1.3.11). Catalysed by fructose-1,6-bisphosphatase II / sedoheptulose-1,7-bisphosphatase: glpX (K8P63_14120).
  L-Serine => 5,10-Methylenetetrahydromethanopterin. L-Serine + 5,6,7,8-Tetrahydromethanopterin <=> 5,10-Methylenetetrahydromethanopterin + Glycine + H2O (R09099, EC 2.1.2.1). Catalysed by glycine hydroxymethyltransferase: K8P63_19795.
  2-Phospho-D-glycerate <=> 3-Phospho-D-glycerate (R01518, EC 5.4.2.11). Catalysed by 2,3-bisphosphoglycerate-dependent phosphoglycerate mutase: gpmA (K8P63_09545).
  S-(Hydroxymethyl)glutathione => S-Formylglutathione. S-(Hydroxymethyl)glutathione + NAD+ <=> S-Formylglutathione + NADH + H+ (R06983, EC 1.1.1.284). Catalysed by S-(hydroxymethyl)glutathione dehydrogenase / alcohol dehydrogenase: K8P63_19230.
  S-Formylglutathione => Formate. S-Formylglutathione + H2O <=> Formate + Glutathione (R00527, EC 3.1.2.12). Catalysed by S-formylglutathione hydrolase: fghA (K8P63_19235).
